One subsystem of EMBL GEMs Microscilla marina ATCC 23134, a genome-scale metabolic model of Microscilla marina ATCC 23134: 98 reactions and 67 genes.
The model file names no subsystems; reactions are grouped by the subsystem or pathway that their identifiers have in BiGG, VMH, KEGG or MetaCyc, so a group may be only a fragment of its pathway.

reaction | equation | compartment | EC | gene rule | PMID
Adenylate kinase | AMP + ATP <=> 2 ADP | cytosol | 2.7.4.3 | WP_002699953.1 or WP_004156132.1 | -
Adentylate kinase (GTP) | AMP + GTP <=> ADP + GDP | cytosol | 2.7.4.4 | WP_004156132.1 or WP_004156236.1 | -
Adenylate cyclase | ATP => CAMP + Diphosphate | cytosol | 4.6.1.1 | WP_002694773.1 or WP_002694944.1 or WP_002697588.1 or WP_002700794.1 or WP_002706196.1 or WP_045113207.1 | -
3',5'-cyclic-nucleotide phosphodiesterase | CAMP + H2O => AMP + H+ | cytosol | 3.1.4.53 | WP_004156405.1 | -
Ap4A synthetase | 2 ATP + H+ => P1,P4-Bis(5'-adenosyl) tetraphosphate + Diphosphate | cytosol | 2.7.7 | WP_002694534.1 | -
Ap4A hydrolase | P1,P4-Bis(5'-adenosyl) tetraphosphate + H2O => 2 ADP + 2 H+ | cytosol | 3.6.1.41 | WP_002698852.1 or WP_002698919.1 or WP_002700231.1 or WP_002704310.1 | -
ATP amine hydrolysis (spontaneous) | ATP + H+ + H2O => ITP + Ammonium | cytosol | 3.5.4.18 | none (spontaneous) | -
Adentylate kinase (ITP) | AMP + ITP <=> ADP + IDP | cytosol | - | WP_004156132.1 | -
Nucleoside-triphosphatase (ITP) | H2O + ITP => H+ + IDP + Phosphate | cytosol | 3.6.1.5 | WP_002693238.1 or WP_002701344.1 | -
Nucleoside triphosphate pyrophosphorylase (itp) | H2O + ITP => H+ + IMP + Diphosphate | cytosol | 3.6.1.8 | WP_002699135.1 or WP_045114154.1 | -
5'-nucleotidase (IMP) | H2O + IMP => Inosine + Phosphate | cytosol | 3.1.3.5 | WP_002693898.1 or WP_002695398.1 or WP_053337361.1 | -
Purine-nucleoside phosphorylase (Inosine) | Inosine + Phosphate <=> Hypoxanthine + Alpha-D-Ribose 1-phosphate | cytosol | 2.4.2.15 | WP_002694069.1 or WP_002696588.1 | -
Hypoxanthine dehydrogenase | H2O + Hypoxanthine + Nicotinamide adenine dinucleotide => H+ + Nicotinamide adenine dinucleotide - reduced + Xanthine | cytosol | 1.17.1.4 | WP_002700669.1 or WP_002702688.1 or WP_002702705.1 or WP_045113252.1 or (WP_002702682.1 and WP_002702684.1) | -
Purine-nucleoside phosphorylase (Xanthosine) | Phosphate + Xanthosine <=> Alpha-D-Ribose 1-phosphate + Xanthine | cytosol | 2.4.2.1 | WP_002694069.1 or WP_002696588.1 | -
Purine-nucleoside phosphorylase (Adenosine) | Adenosine + Phosphate <=> Adenine + Alpha-D-Ribose 1-phosphate | cytosol | 2.4.2.1 | WP_002694069.1 or WP_002696588.1 | -
Adenine deaminase | Adenine + H+ + H2O => Hypoxanthine + Ammonium | cytosol | 3.5.4.2 | WP_002699568.1 | -
Hypoxanthine phosphoribosyltransferase (Hypoxanthine) | Hypoxanthine + 5-Phospho-alpha-D-ribose 1-diphosphate => IMP + Diphosphate | cytosol | 2.4.2.8 | WP_004156134.1 | -
Purine-nucleoside phosphorylase (Deoxyinosine) | Deoxyinosine + Phosphate <=> 2-Deoxy-D-ribose 1-phosphate + Hypoxanthine | cytosol | 2.4.2.4 | WP_002694069.1 or WP_002696588.1 | -
Deoxyuridine phosphorylase | Deoxyuridine + Phosphate <=> 2-Deoxy-D-ribose 1-phosphate + Uracil | cytosol | 2.4.2.4 | WP_002696588.1 | -
Purine-nucleoside phosphorylase (Deoxyadenosine) | Deoxyadenosine + Phosphate <=> 2-Deoxy-D-ribose 1-phosphate + Adenine | cytosol | 2.4.2.1 | WP_002694069.1 or WP_002696588.1 | -
Purine-nucleoside phosphorylase (Deoxyguanosine) | Deoxyguanosine + Phosphate <=> 2-Deoxy-D-ribose 1-phosphate + Guanine | cytosol | 2.4.2.4 | WP_002694069.1 or WP_002696588.1 | -
Thymidine phosphorylase | Phosphate + Thymidine <=> 2-Deoxy-D-ribose 1-phosphate + Thymine | cytosol | 2.4.2.4 | - | -
Guanine deaminase | Guanine + H+ + H2O => Ammonium + Xanthine | cytosol | 3.5.4.3 | WP_002704411.1 | -
Xanthine dehydrogenase | H2O + Nicotinamide adenine dinucleotide + Xanthine => H+ + Nicotinamide adenine dinucleotide - reduced + Urate | cytosol | 1.17.1.4 | WP_002700669.1 or WP_002702688.1 or WP_002702705.1 or WP_045113252.1 or (WP_002702682.1 and WP_002702684.1) | -
Guanine phosphoribosyltransferase | Guanine + 5-Phospho-alpha-D-ribose 1-diphosphate => GMP + Diphosphate | cytosol | 2.4.2.8 | WP_004156134.1 | -
Guanylate kinase (GMP:ATP) | ATP + GMP <=> ADP + GDP | cytosol | 2.7.4.8 | WP_004156236.1 | -
5'-nucleotidase (GMP) | GMP + H2O => Guanosine + Phosphate | cytosol | 3.1.3.5 | WP_002695398.1 or WP_053337361.1 | -
Purine-nucleoside phosphorylase (Guanosine) | Guanosine + Phosphate <=> Guanine + Alpha-D-Ribose 1-phosphate | cytosol | 2.4.2.15 | WP_002694069.1 or WP_002696588.1 | -
Uracil phosphoribosyltransferase | 5-Phospho-alpha-D-ribose 1-diphosphate + Uracil => Diphosphate + UMP | cytosol | 2.4.2.9 | WP_002692790.1 or WP_002700796.1 or WP_045114694.1 | -
5'-nucleotidase (UMP) | H2O + UMP => Phosphate + Uridine | cytosol | 3.1.3.5 | WP_002693898.1 or WP_002695398.1 or WP_002701369.1 or WP_053337361.1 | -
Uridine kinase  ATPUridine | ATP + Uridine => ADP + H+ + UMP | cytosol | 2.7.1.48 | WP_002699134.1 | -
UMP kinase | ATP + UMP <=> ADP + UDP | cytosol | 2.7.4.4 | WP_002695205.1 or WP_002697640.1 | -
Uridine kinase (GTP:Uridine) | GTP + Uridine => GDP + H+ + UMP | cytosol | 2.7.1.48 | WP_002699134.1 | -
Cytosine deaminase | Cytosine + H+ + H2O => Ammonium + Uracil | cytosol | 3.5.4.1 | WP_002703651.1 | -
Cytidylate kinase (CMP) | ATP + CMP <=> ADP + CDP | cytosol | 2.7.4.25 | WP_002695205.1 | -
Nucleoside-diphosphate kinase (ATP:CDP) | ATP + CDP <=> ADP + CTP | cytosol | 2.7.4.6 | WP_002699139.1 | -
Nucleoside-triphosphatase (CTP) | CTP + H2O => CDP + H+ + Phosphate | cytosol | 3.6.1.5 | WP_002701344.1 | -
Pyruvate kinase(4) | CDP + H+ + Phosphoenolpyruvate => CTP + Pyruvate | cytosol | 2.7.1.40 | WP_004155427.1 | -
Nucleoside triphosphate pyrophosphorylase (ctp) | CTP + H2O => CMP + H+ + Diphosphate | cytosol | 3.6.1.8 | WP_045114154.1 | -
Ribonucleoside triphosphate reductase  CTP | CTP + Reduced thioredoxin => DCTP + H2O + Oxidized thioredoxin | cytosol | 1.17.4.2 | WP_002698661.1 | -
DCTP deaminase | DCTP + H+ + H2O => DUTP + Ammonium | cytosol | 3.5.4.13 | WP_002702586.1 | -
DUTP diphosphatase | DUTP + H2O => DUMP + H+ + Diphosphate | cytosol | 3.6.1.23 | WP_002694458.1 or WP_002698739.1 | -
5'-nucleotidase (dUMP) | DUMP + H2O => Deoxyuridine + Phosphate | cytosol | 3.1.3.89 | WP_002693898.1 or WP_002695398.1 or WP_002701369.1 or WP_053337361.1 | -
Deoxyuridine kinase (ATP:Deoxyuridine) | ATP + Deoxyuridine => ADP + DUMP + H+ | cytosol | 2.7.1.21 | WP_002704186.1 | -
Thymidylate synthase | DUMP + 5,10-Methylenetetrahydrofolate => 7,8-Dihydrofolate + DTMP | cytosol | 2.1.1.45 | WP_002695091.1 | -
DTMP kinase | ATP + DTMP <=> ADP + DTDP | cytosol | 2.7.4.9 | WP_002698447.1 | -
Nucleoside-diphosphate kinase (ATP:dTDP) | ATP + DTDP <=> ADP + DTTP | cytosol | 2.7.4.6 | WP_002699139.1 | -
Nucleoside triphosphate pyrophosphorylase (dttp) | DTTP + H2O => DTMP + H+ + Diphosphate | cytosol | 3.6.1.19 | WP_002694458.1 or WP_045114154.1 | -
5'-nucleotidase (dTMP) | DTMP + H2O => Phosphate + Thymidine | cytosol | 3.1.3.89 | WP_002693898.1 or WP_002695398.1 or WP_002701369.1 or WP_053337361.1 | -
Thymidine kinase (ATP:thymidine) | ATP + Thymidine => ADP + DTMP + H+ | cytosol | 2.7.1.21 | WP_002704186.1 | -
Uridylate kinase (dUMP) | ATP + DUMP <=> ADP + DUDP | cytosol | 2.7.4.9 | WP_002695205.1 | -
Nucleoside-diphosphate kinase (ATP:dUDP) | ATP + DUDP <=> ADP + DUTP | cytosol | 2.7.4.6 | WP_002699139.1 | -
Nucleoside-diphosphate kinase (ATP:dCDP) | ATP + DCDP <=> ADP + DCTP | cytosol | 2.7.4.6 | WP_002699139.1 | -
Nucleoside triphosphate pyrophosphorylase (dctp) | DCTP + H2O => DCMP + H+ + Diphosphate | cytosol | 3.6.1.65 | WP_002694458.1 or WP_045114154.1 | -
Cytidylate kinase (dCMP) | ATP + DCMP <=> ADP + DCDP | cytosol | 2.7.4.25 | WP_002695205.1 | -
5'-nucleotidase (dCMP) | DCMP + H2O => Deoxycytidine + Phosphate | cytosol | 3.1.3.89 | WP_002693898.1 or WP_002695398.1 or WP_053337361.1 | -
Deoxycytidine deaminase | Deoxycytidine + H+ + H2O => Deoxyuridine + Ammonium | cytosol | 3.5.4.5 | WP_002698285.1 | -
Ribonucleoside-diphosphate reductase (CDP) | CDP + Reduced thioredoxin => DCDP + H2O + Oxidized thioredoxin | cytosol | 1.17.4.1 | WP_002694721.1 or (WP_002694622.1 and WP_002705501.1) or (WP_002694622.1 and WP_002698661.1 and WP_002705501.1) | -
Diguanylate cyclase | 2 GTP => 2 Diphosphate + Cyclic diguanosine monophosphate | cytosol | - | WP_002692618.1 or WP_002694035.1 or WP_002697781.1 or WP_002701038.1 or WP_002701715.1 or WP_002702789.1 or WP_002704809.1 | -
GTP diphosphohydrolase | GTP + 2 H2O => GMP + 2 H+ + 2 Phosphate | cytosol | 3.6.1.5 | WP_002693287.1 | -
GTP amine hydrolysis (spontaneous) | GTP + H+ + H2O => Ammonium + XTP | cytosol | - | none (spontaneous) | -
Nucleoside triphosphate pyrophosphorylase (xtp) | H2O + XTP => H+ + Diphosphate + Xanthosine 5'-phosphate | cytosol | 3.6.1.66 | WP_002699135.1 | -
5'-nucleotidase (XMP) | H2O + Xanthosine 5'-phosphate => Phosphate + Xanthosine | cytosol | 3.1.3.5 | WP_002693898.1 or WP_002695398.1 or WP_053337361.1 | -
Guanylate cyclase | GTP => 3',5'-Cyclic GMP + Diphosphate | cytosol | 4.6.1.2 | WP_002697588.1 or WP_045113207.1 | -
3',5'-cyclic-nucleotide phosphodiesterase | 3',5'-Cyclic GMP + H2O => GMP + H+ | cytosol | 3.1.4.35 | WP_004156405.1 | -
Linear diguanylate phosphodiesterase | H2O + 5-Phosphoguanylyl(3->5)guanosine => 2 GMP + H+ | cytosol | - | - | -
Nucleoside-diphosphate kinase (ATP:GDP) | ATP + GDP <=> ADP + GTP | cytosol | 2.7.4.6 | WP_002699139.1 | -
Nucleoside-diphosphate kinase (ATP:UDP) | ATP + UDP <=> ADP + UTP | cytosol | 2.7.4.6 | WP_002699139.1 | -
Nucleoside triphosphate pyrophosphorylase (utp) | H2O + UTP => H+ + Diphosphate + UMP | cytosol | 3.6.1.8 | WP_045114154.1 | -
Ribonucleoside triphosphate reductase  UTP | Reduced thioredoxin + UTP => DUTP + H2O + Oxidized thioredoxin | cytosol | 1.17.4.2 | WP_002698661.1 | -
Nicotinate-nucleotide adenylyltransferase | ATP + H+ + Nicotinate D-ribonucleotide <=> Deamino-NAD+ + Diphosphate | cytosol | 2.7.7.18 | WP_002694406.1 or WP_004156241.1 | -
5'-nucleotidase (CMP) | CMP + H2O => Cytidine + Phosphate | cytosol | 3.1.3.91 | WP_002693898.1 or WP_002695398.1 or WP_053337361.1 | -
Cytidine deaminase | Cytidine + H+ + H2O => Ammonium + Uridine | cytosol | 3.5.4.5 | WP_002698285.1 | -
ATP:cytidine 5'-phosphotransferase | ATP + Cytidine => ADP + CMP + H+ | cytosol | 2.7.1.48 | WP_002699134.1 | -
Cytidine kinase (GTP) | Cytidine + GTP => CMP + GDP + H+ | cytosol | 2.7.1.48 | WP_002699134.1 | -
5'-nucleotidase (AMP) | AMP + H2O => Adenosine + Phosphate | cytosol | 3.1.3.5 | WP_002693898.1 or WP_002695398.1 or WP_053337361.1 | -
Adenosine kinase | Adenosine + ATP => ADP + AMP + H+ | cytosol | 2.7.1.74 | WP_002695750.1 or WP_002704198.1 or WP_004156132.1 | -
Nucleoside-triphosphatase (GTP) | GTP + H2O => GDP + H+ + Phosphate | cytosol | 3.6.5.6 | WP_002701344.1 | -
Nucleoside triphosphate pyrophosphorylase (gtp) | GTP + H2O => GMP + H+ + Diphosphate | cytosol | 3.6.1.8 | WP_045114154.1 | -
Nucleoside triphosphate pyrophosphorylase (atp) | ATP + H2O => AMP + H+ + Diphosphate | cytosol | 3.6.1.8 | WP_045114154.1 | -
Pyruvate kinase(2) | H+ + Phosphoenolpyruvate + UDP => Pyruvate + UTP | cytosol | 2.7.1.40 | WP_004155427.1 | -
Pyruvate kinase(3) | GDP + H+ + Phosphoenolpyruvate => GTP + Pyruvate | cytosol | 2.7.1.40 | WP_004155427.1 | -
Ribonucleoside-diphosphate reductase (ADP) | ADP + Reduced thioredoxin => DADP + H2O + Oxidized thioredoxin | cytosol | 1.17.4.1 | WP_002694721.1 or (WP_002694622.1 and WP_002705501.1) or (WP_002694622.1 and WP_002698661.1 and WP_002705501.1) | -
Deoxyadenylate kinase | ATP + DAMP <=> ADP + DADP | cytosol | 2.7.4.3 | WP_002694682.1 or WP_002699953.1 or WP_004156132.1 | -
Nucleoside-diphosphate kinase (ATP:dADP) | ATP + DADP <=> ADP + DATP | cytosol | 2.7.4.6 | WP_002699139.1 | -
DATP amine hydrolysis (spontaneous) | DATP + H+ + H2O => DITP + Ammonium | cytosol | - | none (spontaneous) | -
Nucleoside triphosphate pyrophosphorylase (ditp) | DITP + H2O => DIMP + H+ + Diphosphate | cytosol | 3.6.1.66 | WP_002699135.1 or WP_045114154.1 | -
5'-nucleotidase (dIMP) | DIMP + H2O => Deoxyinosine + Phosphate | cytosol | - | - | -
Nucleoside triphosphate pyrophosphorylase (datp) | DATP + H2O => DAMP + H+ + Diphosphate | cytosol | 3.6.1.19 | WP_045114154.1 | -
5'-nucleotidase (dAMP) | DAMP + H2O => Deoxyadenosine + Phosphate | cytosol | 3.1.3.89 | WP_002693898.1 or WP_002695398.1 or WP_053337361.1 | -
Ribonucleoside-diphosphate reductase (GDP) | GDP + Reduced thioredoxin => DGDP + H2O + Oxidized thioredoxin | cytosol | 1.17.4.1 | WP_002694721.1 or (WP_002694622.1 and WP_002705501.1) or (WP_002694622.1 and WP_002698661.1 and WP_002705501.1) | -
Deoxyguanylate kinase (dGMP:ATP) | ATP + DGMP <=> ADP + DGDP | cytosol | 2.7.4.8 | WP_004156236.1 | -
Nucleoside-diphosphate kinase (ATP:dGDP) | ATP + DGDP <=> ADP + DGTP | cytosol | 2.7.4.6 | WP_002699139.1 | -
Nucleoside triphosphate pyrophosphorylase (dgtp) | DGTP + H2O => DGMP + H+ + Diphosphate | cytosol | 3.6.1.19 | WP_045114154.1 | -
5'-nucleotidase (dGMP) | DGMP + H2O => Deoxyguanosine + Phosphate | cytosol | 3.1.3.89 | WP_002693898.1 or WP_002695398.1 or WP_053337361.1 | -
Ribonucleoside-diphosphate reductase (UDP) | Reduced thioredoxin + UDP => DUDP + H2O + Oxidized thioredoxin | cytosol | 1.17.4.1 | WP_002694721.1 or (WP_002694622.1 and WP_002705501.1) or (WP_002694622.1 and WP_002698661.1 and WP_002705501.1) | -
Ribonucleoside triphosphate reductase  ATP | ATP + Reduced thioredoxin => DATP + H2O + Oxidized thioredoxin | cytosol | 1.17.4.2 | WP_002698661.1 | -
Ribonucleoside triphosphate reductase  GTP | GTP + Reduced thioredoxin => DGTP + H2O + Oxidized thioredoxin | cytosol | 1.17.4.2 | WP_002698661.1 | -

Subsystem: Nucleotide Salvage Pathway